Fatty acid biosynthesis in Scleropages formosus

Class: Lipid metabolism. Proteins placed by automatic annotation (unreviewed entries).

Member: 3-hydroxyacyl-[acyl-carrier-protein] dehydratase (EC 4.2.1.59); 3-oxoacyl-[acyl-carrier-protein] reductase (EC 1.1.1.100); beta-ketoacyl-[acyl-carrier-protein] synthase I (EC 2.3.1.41); [acyl-carrier-protein] S-malonyltransferase (EC 2.3.1.39); enoyl-[acyl-carrier-protein] reductase (NADPH, Re-specific) (EC 1.3.1.39); enoyl-[acyl-carrier-protein] reductase (EC 1.3.1.104); oleoyl-[acyl-carrier-protein] hydrolase (EC 3.1.2.14); [acyl-carrier-protein] S-acetyltransferase (EC 2.3.1.38). Genes: fasn (A0A8C9W949)
  a (3R)-hydroxyacyl-[ACP] = a (2E)-enoyl-[ACP] + H2O [RHEA:13097]
  (3R)-hydroxydecanoyl-[ACP] = (2E)-decenoyl-[ACP] + H2O [RHEA:41860]
  a (3R)-hydroxyacyl-[ACP] + NADP(+) = a 3-oxoacyl-[ACP] + NADPH + H(+) [RHEA:17397]
  a fatty acyl-[ACP] + malonyl-[ACP] + H(+) = a 3-oxoacyl-[ACP] + holo-[ACP] + CO2 [RHEA:22836]
  holo-[ACP] + malonyl-CoA = malonyl-[ACP] + CoA [RHEA:41792]
  hexanoyl-[ACP] + malonyl-[ACP] + H(+) = 3-oxooctanoyl-[ACP] + holo-[ACP] + CO2 [RHEA:41836]
  dodecanoyl-[ACP] + malonyl-[ACP] + H(+) = 3-oxotetradecanoyl-[ACP] + holo-[ACP] + CO2 [RHEA:41884]
  octanoyl-[ACP] + malonyl-[ACP] + H(+) = 3-oxodecanoyl-[ACP] + holo-[ACP] + CO2 [RHEA:41852]
  tetradecanoyl-[ACP] + malonyl-[ACP] + H(+) = 3-oxohexadecanoyl-[ACP] + holo-[ACP] + CO2 [RHEA:41900]
  decanoyl-[ACP] + malonyl-[ACP] + H(+) = 3-oxododecanoyl-[ACP] + holo-[ACP] + CO2 [RHEA:41868]
  butanoyl-[ACP] + malonyl-[ACP] + H(+) = 3-oxohexanoyl-[ACP] + holo-[ACP] + CO2 [RHEA:41820]
  a 2,3-saturated acyl-[ACP] + NADP(+) = a (2E)-enoyl-[ACP] + NADPH + H(+) [RHEA:22564]
  (3R)-hydroxyhexadecanoyl-[ACP] = (2E)-hexadecenoyl-[ACP] + H2O [RHEA:41908]
  (3R)-hydroxyoctanoyl-[ACP] = (2E)-octenoyl-[ACP] + H2O [RHEA:41844]
  (2E)-butenoyl-[ACP] + NADPH + H(+) = butanoyl-[ACP] + NADP(+) [RHEA:41812]
  3-oxooctanoyl-[ACP] + NADPH + H(+) = (3R)-hydroxyoctanoyl-[ACP] + NADP(+) [RHEA:41840]
  3-oxohexadecanoyl-[ACP] + NADPH + H(+) = (3R)-hydroxyhexadecanoyl-[ACP] + NADP(+) [RHEA:41904]
  (3R)-hydroxytetradecanoyl-[ACP] = (2E)-tetradecenoyl-[ACP] + H2O [RHEA:41892]
  (3R)-hydroxybutanoyl-[ACP] = (2E)-butenoyl-[ACP] + H2O [RHEA:41808]
  (3R)-hydroxyhexanoyl-[ACP] = (2E)-hexenoyl-[ACP] + H2O [RHEA:41828]
  3-oxodecanoyl-[ACP] + NADPH + H(+) = (3R)-hydroxydecanoyl-[ACP] + NADP(+) [RHEA:41856]
  3-oxohexanoyl-[ACP] + NADPH + H(+) = (3R)-hydroxyhexanoyl-[ACP] + NADP(+) [RHEA:41824]
  hexadecanoyl-[ACP] + malonyl-[ACP] + H(+) = 3-oxooctadecanoyl-[ACP] + holo-[ACP] + CO2 [RHEA:41916]
  (3R)-hydroxydodecanoyl-[ACP] = (2E)-dodecenoyl-[ACP] + H2O [RHEA:41876]
  3-oxobutanoyl-[ACP] + NADPH + H(+) = (3R)-hydroxybutanoyl-[ACP] + NADP(+) [RHEA:41804]
  (2E)-octenoyl-[ACP] + NADPH + H(+) = octanoyl-[ACP] + NADP(+) [RHEA:41848]
  (3R)-hydroxyoctadecanoyl-[ACP] = (2E)-octadecenoyl-[ACP] + H2O [RHEA:41924]
  (2E)-decenoyl-[ACP] + NADPH + H(+) = decanoyl-[ACP] + NADP(+) [RHEA:41864]
  (2E)-dodecenoyl-[ACP] + NADPH + H(+) = dodecanoyl-[ACP] + NADP(+) [RHEA:41880]
  3-oxooctadecanoyl-[ACP] + NADPH + H(+) = (3R)-hydroxyoctadecanoyl-[ACP] + NADP(+) [RHEA:41920]
  (2E)-octadecenoyl-[ACP] + NADPH + H(+) = octadecanoyl-[ACP] + NADP(+) [RHEA:41928]
  (2E)-hexenoyl-[ACP] + NADPH + H(+) = hexanoyl-[ACP] + NADP(+) [RHEA:41832]
  (2E)-hexadecenoyl-[ACP] + NADPH + H(+) = hexadecanoyl-[ACP] + NADP(+) [RHEA:41912]
  3-oxododecanoyl-[ACP] + NADPH + H(+) = (3R)-hydroxydodecanoyl-[ACP] + NADP(+) [RHEA:41872]
  tetradecanoyl-[ACP] + H2O = tetradecanoate + holo-[ACP] + H(+) [RHEA:30123]
  holo-[ACP] + acetyl-CoA = acetyl-[ACP] + CoA [RHEA:41788]
  hexadecanoyl-[ACP] + H2O = hexadecanoate + holo-[ACP] + H(+) [RHEA:41932]
  (2E)-tetradecenoyl-[ACP] + NADPH + H(+) = tetradecanoyl-[ACP] + NADP(+) [RHEA:41896]
  acetyl-[ACP] + malonyl-[ACP] + H(+) = 3-oxobutanoyl-[ACP] + holo-[ACP] + CO2 [RHEA:41800]
  3-oxotetradecanoyl-[ACP] + NADPH + H(+) = (3R)-hydroxytetradecanoyl-[ACP] + NADP(+) [RHEA:41888]
Member: 3-hydroxyacyl-[acyl-carrier-protein] dehydratase (EC 4.2.1.59); 3-oxoacyl-[acyl-carrier-protein] reductase (EC 1.1.1.100); beta-ketoacyl-[acyl-carrier-protein] synthase I (EC 2.3.1.41); [acyl-carrier-protein] S-malonyltransferase (EC 2.3.1.39); enoyl-[acyl-carrier-protein] reductase (NADPH, Re-specific) (EC 1.3.1.39); enoyl-[acyl-carrier-protein] reductase (EC 1.3.1.104); [acyl-carrier-protein] S-acetyltransferase (EC 2.3.1.38); oleoyl-[acyl-carrier-protein] hydrolase (EC 3.1.2.14). Genes: fasn (A0A8C9T2U2)
  a (3R)-hydroxyacyl-[ACP] = a (2E)-enoyl-[ACP] + H2O [RHEA:13097]
  (3R)-hydroxydecanoyl-[ACP] = (2E)-decenoyl-[ACP] + H2O [RHEA:41860]
  a (3R)-hydroxyacyl-[ACP] + NADP(+) = a 3-oxoacyl-[ACP] + NADPH + H(+) [RHEA:17397]
  a fatty acyl-[ACP] + malonyl-[ACP] + H(+) = a 3-oxoacyl-[ACP] + holo-[ACP] + CO2 [RHEA:22836]
  holo-[ACP] + malonyl-CoA = malonyl-[ACP] + CoA [RHEA:41792]
  hexanoyl-[ACP] + malonyl-[ACP] + H(+) = 3-oxooctanoyl-[ACP] + holo-[ACP] + CO2 [RHEA:41836]
  tetradecanoyl-[ACP] + malonyl-[ACP] + H(+) = 3-oxohexadecanoyl-[ACP] + holo-[ACP] + CO2 [RHEA:41900]
  octanoyl-[ACP] + malonyl-[ACP] + H(+) = 3-oxodecanoyl-[ACP] + holo-[ACP] + CO2 [RHEA:41852]
  dodecanoyl-[ACP] + malonyl-[ACP] + H(+) = 3-oxotetradecanoyl-[ACP] + holo-[ACP] + CO2 [RHEA:41884]
  decanoyl-[ACP] + malonyl-[ACP] + H(+) = 3-oxododecanoyl-[ACP] + holo-[ACP] + CO2 [RHEA:41868]
  butanoyl-[ACP] + malonyl-[ACP] + H(+) = 3-oxohexanoyl-[ACP] + holo-[ACP] + CO2 [RHEA:41820]
  a 2,3-saturated acyl-[ACP] + NADP(+) = a (2E)-enoyl-[ACP] + NADPH + H(+) [RHEA:22564]
  (3R)-hydroxyhexadecanoyl-[ACP] = (2E)-hexadecenoyl-[ACP] + H2O [RHEA:41908]
  3-oxohexanoyl-[ACP] + NADPH + H(+) = (3R)-hydroxyhexanoyl-[ACP] + NADP(+) [RHEA:41824]
  hexadecanoyl-[ACP] + malonyl-[ACP] + H(+) = 3-oxooctadecanoyl-[ACP] + holo-[ACP] + CO2 [RHEA:41916]
  (3R)-hydroxytetradecanoyl-[ACP] = (2E)-tetradecenoyl-[ACP] + H2O [RHEA:41892]
  (3R)-hydroxybutanoyl-[ACP] = (2E)-butenoyl-[ACP] + H2O [RHEA:41808]
  (3R)-hydroxyhexanoyl-[ACP] = (2E)-hexenoyl-[ACP] + H2O [RHEA:41828]
  3-oxodecanoyl-[ACP] + NADPH + H(+) = (3R)-hydroxydecanoyl-[ACP] + NADP(+) [RHEA:41856]
  3-oxooctanoyl-[ACP] + NADPH + H(+) = (3R)-hydroxyoctanoyl-[ACP] + NADP(+) [RHEA:41840]
  (3R)-hydroxydodecanoyl-[ACP] = (2E)-dodecenoyl-[ACP] + H2O [RHEA:41876]
  (2E)-butenoyl-[ACP] + NADPH + H(+) = butanoyl-[ACP] + NADP(+) [RHEA:41812]
  3-oxohexadecanoyl-[ACP] + NADPH + H(+) = (3R)-hydroxyhexadecanoyl-[ACP] + NADP(+) [RHEA:41904]
  (3R)-hydroxyoctanoyl-[ACP] = (2E)-octenoyl-[ACP] + H2O [RHEA:41844]
  3-oxobutanoyl-[ACP] + NADPH + H(+) = (3R)-hydroxybutanoyl-[ACP] + NADP(+) [RHEA:41804]
  holo-[ACP] + acetyl-CoA = acetyl-[ACP] + CoA [RHEA:41788]
  3-oxooctadecanoyl-[ACP] + NADPH + H(+) = (3R)-hydroxyoctadecanoyl-[ACP] + NADP(+) [RHEA:41920]
  hexadecanoyl-[ACP] + H2O = hexadecanoate + holo-[ACP] + H(+) [RHEA:41932]
  (2E)-decenoyl-[ACP] + NADPH + H(+) = decanoyl-[ACP] + NADP(+) [RHEA:41864]
  (2E)-dodecenoyl-[ACP] + NADPH + H(+) = dodecanoyl-[ACP] + NADP(+) [RHEA:41880]
  acetyl-[ACP] + malonyl-[ACP] + H(+) = 3-oxobutanoyl-[ACP] + holo-[ACP] + CO2 [RHEA:41800]
  3-oxotetradecanoyl-[ACP] + NADPH + H(+) = (3R)-hydroxytetradecanoyl-[ACP] + NADP(+) [RHEA:41888]
  (2E)-hexenoyl-[ACP] + NADPH + H(+) = hexanoyl-[ACP] + NADP(+) [RHEA:41832]
  (2E)-hexadecenoyl-[ACP] + NADPH + H(+) = hexadecanoyl-[ACP] + NADP(+) [RHEA:41912]
  3-oxododecanoyl-[ACP] + NADPH + H(+) = (3R)-hydroxydodecanoyl-[ACP] + NADP(+) [RHEA:41872]
  tetradecanoyl-[ACP] + H2O = tetradecanoate + holo-[ACP] + H(+) [RHEA:30123]
  (2E)-octadecenoyl-[ACP] + NADPH + H(+) = octadecanoyl-[ACP] + NADP(+) [RHEA:41928]
  (2E)-tetradecenoyl-[ACP] + NADPH + H(+) = tetradecanoyl-[ACP] + NADP(+) [RHEA:41896]
  (2E)-octenoyl-[ACP] + NADPH + H(+) = octanoyl-[ACP] + NADP(+) [RHEA:41848]
  (3R)-hydroxyoctadecanoyl-[ACP] = (2E)-octadecenoyl-[ACP] + H2O [RHEA:41924]
Member: 3-hydroxyacyl-[acyl-carrier-protein] dehydratase (EC 4.2.1.59); 3-oxoacyl-[acyl-carrier-protein] reductase (EC 1.1.1.100); beta-ketoacyl-[acyl-carrier-protein] synthase I (EC 2.3.1.41); [acyl-carrier-protein] S-malonyltransferase (EC 2.3.1.39); enoyl-[acyl-carrier-protein] reductase (NADPH, Re-specific) (EC 1.3.1.39); enoyl-[acyl-carrier-protein] reductase (EC 1.3.1.104); oleoyl-[acyl-carrier-protein] hydrolase (EC 3.1.2.14); [acyl-carrier-protein] S-acetyltransferase (EC 2.3.1.38). Genes: fasn (A0A8C9SU62)
  a (3R)-hydroxyacyl-[ACP] = a (2E)-enoyl-[ACP] + H2O [RHEA:13097]
  (3R)-hydroxydecanoyl-[ACP] = (2E)-decenoyl-[ACP] + H2O [RHEA:41860]
  a (3R)-hydroxyacyl-[ACP] + NADP(+) = a 3-oxoacyl-[ACP] + NADPH + H(+) [RHEA:17397]
  a fatty acyl-[ACP] + malonyl-[ACP] + H(+) = a 3-oxoacyl-[ACP] + holo-[ACP] + CO2 [RHEA:22836]
  holo-[ACP] + malonyl-CoA = malonyl-[ACP] + CoA [RHEA:41792]
  octanoyl-[ACP] + malonyl-[ACP] + H(+) = 3-oxodecanoyl-[ACP] + holo-[ACP] + CO2 [RHEA:41852]
  dodecanoyl-[ACP] + malonyl-[ACP] + H(+) = 3-oxotetradecanoyl-[ACP] + holo-[ACP] + CO2 [RHEA:41884]
  decanoyl-[ACP] + malonyl-[ACP] + H(+) = 3-oxododecanoyl-[ACP] + holo-[ACP] + CO2 [RHEA:41868]
  hexanoyl-[ACP] + malonyl-[ACP] + H(+) = 3-oxooctanoyl-[ACP] + holo-[ACP] + CO2 [RHEA:41836]
  tetradecanoyl-[ACP] + malonyl-[ACP] + H(+) = 3-oxohexadecanoyl-[ACP] + holo-[ACP] + CO2 [RHEA:41900]
  butanoyl-[ACP] + malonyl-[ACP] + H(+) = 3-oxohexanoyl-[ACP] + holo-[ACP] + CO2 [RHEA:41820]
  a 2,3-saturated acyl-[ACP] + NADP(+) = a (2E)-enoyl-[ACP] + NADPH + H(+) [RHEA:22564]
  (3R)-hydroxyhexadecanoyl-[ACP] = (2E)-hexadecenoyl-[ACP] + H2O [RHEA:41908]
  3-oxobutanoyl-[ACP] + NADPH + H(+) = (3R)-hydroxybutanoyl-[ACP] + NADP(+) [RHEA:41804]
  (3R)-hydroxyoctanoyl-[ACP] = (2E)-octenoyl-[ACP] + H2O [RHEA:41844]
  3-oxohexadecanoyl-[ACP] + NADPH + H(+) = (3R)-hydroxyhexadecanoyl-[ACP] + NADP(+) [RHEA:41904]
  (3R)-hydroxydodecanoyl-[ACP] = (2E)-dodecenoyl-[ACP] + H2O [RHEA:41876]
  3-oxooctanoyl-[ACP] + NADPH + H(+) = (3R)-hydroxyoctanoyl-[ACP] + NADP(+) [RHEA:41840]
  (3R)-hydroxybutanoyl-[ACP] = (2E)-butenoyl-[ACP] + H2O [RHEA:41808]
  (2E)-butenoyl-[ACP] + NADPH + H(+) = butanoyl-[ACP] + NADP(+) [RHEA:41812]
  3-oxohexanoyl-[ACP] + NADPH + H(+) = (3R)-hydroxyhexanoyl-[ACP] + NADP(+) [RHEA:41824]
  hexadecanoyl-[ACP] + malonyl-[ACP] + H(+) = 3-oxooctadecanoyl-[ACP] + holo-[ACP] + CO2 [RHEA:41916]
  (3R)-hydroxytetradecanoyl-[ACP] = (2E)-tetradecenoyl-[ACP] + H2O [RHEA:41892]
  (3R)-hydroxyhexanoyl-[ACP] = (2E)-hexenoyl-[ACP] + H2O [RHEA:41828]
  3-oxodecanoyl-[ACP] + NADPH + H(+) = (3R)-hydroxydecanoyl-[ACP] + NADP(+) [RHEA:41856]
  acetyl-[ACP] + malonyl-[ACP] + H(+) = 3-oxobutanoyl-[ACP] + holo-[ACP] + CO2 [RHEA:41800]
  3-oxotetradecanoyl-[ACP] + NADPH + H(+) = (3R)-hydroxytetradecanoyl-[ACP] + NADP(+) [RHEA:41888]
  (2E)-decenoyl-[ACP] + NADPH + H(+) = decanoyl-[ACP] + NADP(+) [RHEA:41864]
  (2E)-dodecenoyl-[ACP] + NADPH + H(+) = dodecanoyl-[ACP] + NADP(+) [RHEA:41880]
  (2E)-tetradecenoyl-[ACP] + NADPH + H(+) = tetradecanoyl-[ACP] + NADP(+) [RHEA:41896]
  (2E)-octadecenoyl-[ACP] + NADPH + H(+) = octadecanoyl-[ACP] + NADP(+) [RHEA:41928]
  hexadecanoyl-[ACP] + H2O = hexadecanoate + holo-[ACP] + H(+) [RHEA:41932]
  3-oxododecanoyl-[ACP] + NADPH + H(+) = (3R)-hydroxydodecanoyl-[ACP] + NADP(+) [RHEA:41872]
  (2E)-hexenoyl-[ACP] + NADPH + H(+) = hexanoyl-[ACP] + NADP(+) [RHEA:41832]
  (2E)-hexadecenoyl-[ACP] + NADPH + H(+) = hexadecanoyl-[ACP] + NADP(+) [RHEA:41912]
  holo-[ACP] + acetyl-CoA = acetyl-[ACP] + CoA [RHEA:41788]
  3-oxooctadecanoyl-[ACP] + NADPH + H(+) = (3R)-hydroxyoctadecanoyl-[ACP] + NADP(+) [RHEA:41920]
  (2E)-octenoyl-[ACP] + NADPH + H(+) = octanoyl-[ACP] + NADP(+) [RHEA:41848]
  (3R)-hydroxyoctadecanoyl-[ACP] = (2E)-octadecenoyl-[ACP] + H2O [RHEA:41924]
  tetradecanoyl-[ACP] + H2O = tetradecanoate + holo-[ACP] + H(+) [RHEA:30123]
Member: 3-hydroxyacyl-[acyl-carrier-protein] dehydratase (EC 4.2.1.59); 3-oxoacyl-[acyl-carrier-protein] reductase (EC 1.1.1.100); beta-ketoacyl-[acyl-carrier-protein] synthase I (EC 2.3.1.41); [acyl-carrier-protein] S-malonyltransferase (EC 2.3.1.39); enoyl-[acyl-carrier-protein] reductase (NADPH, Re-specific) (EC 1.3.1.39); enoyl-[acyl-carrier-protein] reductase (EC 1.3.1.104); oleoyl-[acyl-carrier-protein] hydrolase (EC 3.1.2.14); [acyl-carrier-protein] S-acetyltransferase (EC 2.3.1.38). Genes: fasn (A0A8C9T3Q2)
  a (3R)-hydroxyacyl-[ACP] = a (2E)-enoyl-[ACP] + H2O [RHEA:13097]
  (3R)-hydroxydecanoyl-[ACP] = (2E)-decenoyl-[ACP] + H2O [RHEA:41860]
  a (3R)-hydroxyacyl-[ACP] + NADP(+) = a 3-oxoacyl-[ACP] + NADPH + H(+) [RHEA:17397]
  a fatty acyl-[ACP] + malonyl-[ACP] + H(+) = a 3-oxoacyl-[ACP] + holo-[ACP] + CO2 [RHEA:22836]
  holo-[ACP] + malonyl-CoA = malonyl-[ACP] + CoA [RHEA:41792]
  octanoyl-[ACP] + malonyl-[ACP] + H(+) = 3-oxodecanoyl-[ACP] + holo-[ACP] + CO2 [RHEA:41852]
  dodecanoyl-[ACP] + malonyl-[ACP] + H(+) = 3-oxotetradecanoyl-[ACP] + holo-[ACP] + CO2 [RHEA:41884]
  decanoyl-[ACP] + malonyl-[ACP] + H(+) = 3-oxododecanoyl-[ACP] + holo-[ACP] + CO2 [RHEA:41868]
  hexanoyl-[ACP] + malonyl-[ACP] + H(+) = 3-oxooctanoyl-[ACP] + holo-[ACP] + CO2 [RHEA:41836]
  tetradecanoyl-[ACP] + malonyl-[ACP] + H(+) = 3-oxohexadecanoyl-[ACP] + holo-[ACP] + CO2 [RHEA:41900]
  butanoyl-[ACP] + malonyl-[ACP] + H(+) = 3-oxohexanoyl-[ACP] + holo-[ACP] + CO2 [RHEA:41820]
  a 2,3-saturated acyl-[ACP] + NADP(+) = a (2E)-enoyl-[ACP] + NADPH + H(+) [RHEA:22564]
  (3R)-hydroxyhexadecanoyl-[ACP] = (2E)-hexadecenoyl-[ACP] + H2O [RHEA:41908]
  3-oxobutanoyl-[ACP] + NADPH + H(+) = (3R)-hydroxybutanoyl-[ACP] + NADP(+) [RHEA:41804]
  (3R)-hydroxyoctanoyl-[ACP] = (2E)-octenoyl-[ACP] + H2O [RHEA:41844]
  3-oxohexadecanoyl-[ACP] + NADPH + H(+) = (3R)-hydroxyhexadecanoyl-[ACP] + NADP(+) [RHEA:41904]
  (3R)-hydroxytetradecanoyl-[ACP] = (2E)-tetradecenoyl-[ACP] + H2O [RHEA:41892]
  (3R)-hydroxybutanoyl-[ACP] = (2E)-butenoyl-[ACP] + H2O [RHEA:41808]
  3-oxooctanoyl-[ACP] + NADPH + H(+) = (3R)-hydroxyoctanoyl-[ACP] + NADP(+) [RHEA:41840]
  (3R)-hydroxyhexanoyl-[ACP] = (2E)-hexenoyl-[ACP] + H2O [RHEA:41828]
  3-oxodecanoyl-[ACP] + NADPH + H(+) = (3R)-hydroxydecanoyl-[ACP] + NADP(+) [RHEA:41856]
  (3R)-hydroxydodecanoyl-[ACP] = (2E)-dodecenoyl-[ACP] + H2O [RHEA:41876]
  3-oxohexanoyl-[ACP] + NADPH + H(+) = (3R)-hydroxyhexanoyl-[ACP] + NADP(+) [RHEA:41824]
  hexadecanoyl-[ACP] + malonyl-[ACP] + H(+) = 3-oxooctadecanoyl-[ACP] + holo-[ACP] + CO2 [RHEA:41916]
  (2E)-butenoyl-[ACP] + NADPH + H(+) = butanoyl-[ACP] + NADP(+) [RHEA:41812]
  (2E)-octadecenoyl-[ACP] + NADPH + H(+) = octadecanoyl-[ACP] + NADP(+) [RHEA:41928]
  (2E)-octenoyl-[ACP] + NADPH + H(+) = octanoyl-[ACP] + NADP(+) [RHEA:41848]
  (3R)-hydroxyoctadecanoyl-[ACP] = (2E)-octadecenoyl-[ACP] + H2O [RHEA:41924]
  3-oxododecanoyl-[ACP] + NADPH + H(+) = (3R)-hydroxydodecanoyl-[ACP] + NADP(+) [RHEA:41872]
  tetradecanoyl-[ACP] + H2O = tetradecanoate + holo-[ACP] + H(+) [RHEA:30123]
  3-oxooctadecanoyl-[ACP] + NADPH + H(+) = (3R)-hydroxyoctadecanoyl-[ACP] + NADP(+) [RHEA:41920]
  (2E)-hexenoyl-[ACP] + NADPH + H(+) = hexanoyl-[ACP] + NADP(+) [RHEA:41832]
  (2E)-hexadecenoyl-[ACP] + NADPH + H(+) = hexadecanoyl-[ACP] + NADP(+) [RHEA:41912]
  acetyl-[ACP] + malonyl-[ACP] + H(+) = 3-oxobutanoyl-[ACP] + holo-[ACP] + CO2 [RHEA:41800]
  3-oxotetradecanoyl-[ACP] + NADPH + H(+) = (3R)-hydroxytetradecanoyl-[ACP] + NADP(+) [RHEA:41888]
  (2E)-decenoyl-[ACP] + NADPH + H(+) = decanoyl-[ACP] + NADP(+) [RHEA:41864]
  (2E)-dodecenoyl-[ACP] + NADPH + H(+) = dodecanoyl-[ACP] + NADP(+) [RHEA:41880]
  hexadecanoyl-[ACP] + H2O = hexadecanoate + holo-[ACP] + H(+) [RHEA:41932]
  (2E)-tetradecenoyl-[ACP] + NADPH + H(+) = tetradecanoyl-[ACP] + NADP(+) [RHEA:41896]
  holo-[ACP] + acetyl-CoA = acetyl-[ACP] + CoA [RHEA:41788]
Member: 3-hydroxyacyl-[acyl-carrier-protein] dehydratase (EC 4.2.1.59); 3-oxoacyl-[acyl-carrier-protein] reductase (EC 1.1.1.100); beta-ketoacyl-[acyl-carrier-protein] synthase I (EC 2.3.1.41); [acyl-carrier-protein] S-malonyltransferase (EC 2.3.1.39); enoyl-[acyl-carrier-protein] reductase (NADPH, Re-specific) (EC 1.3.1.39); enoyl-[acyl-carrier-protein] reductase (EC 1.3.1.104); oleoyl-[acyl-carrier-protein] hydrolase (EC 3.1.2.14); [acyl-carrier-protein] S-acetyltransferase (EC 2.3.1.38). Genes: fasn (A0A8C9SSC8)
  a (3R)-hydroxyacyl-[ACP] = a (2E)-enoyl-[ACP] + H2O [RHEA:13097]
  (3R)-hydroxydecanoyl-[ACP] = (2E)-decenoyl-[ACP] + H2O [RHEA:41860]
  a (3R)-hydroxyacyl-[ACP] + NADP(+) = a 3-oxoacyl-[ACP] + NADPH + H(+) [RHEA:17397]
  a fatty acyl-[ACP] + malonyl-[ACP] + H(+) = a 3-oxoacyl-[ACP] + holo-[ACP] + CO2 [RHEA:22836]
  holo-[ACP] + malonyl-CoA = malonyl-[ACP] + CoA [RHEA:41792]
  octanoyl-[ACP] + malonyl-[ACP] + H(+) = 3-oxodecanoyl-[ACP] + holo-[ACP] + CO2 [RHEA:41852]
  tetradecanoyl-[ACP] + malonyl-[ACP] + H(+) = 3-oxohexadecanoyl-[ACP] + holo-[ACP] + CO2 [RHEA:41900]
  hexanoyl-[ACP] + malonyl-[ACP] + H(+) = 3-oxooctanoyl-[ACP] + holo-[ACP] + CO2 [RHEA:41836]
  dodecanoyl-[ACP] + malonyl-[ACP] + H(+) = 3-oxotetradecanoyl-[ACP] + holo-[ACP] + CO2 [RHEA:41884]
  decanoyl-[ACP] + malonyl-[ACP] + H(+) = 3-oxododecanoyl-[ACP] + holo-[ACP] + CO2 [RHEA:41868]
  butanoyl-[ACP] + malonyl-[ACP] + H(+) = 3-oxohexanoyl-[ACP] + holo-[ACP] + CO2 [RHEA:41820]
  a 2,3-saturated acyl-[ACP] + NADP(+) = a (2E)-enoyl-[ACP] + NADPH + H(+) [RHEA:22564]
  (3R)-hydroxyhexadecanoyl-[ACP] = (2E)-hexadecenoyl-[ACP] + H2O [RHEA:41908]
  (3R)-hydroxytetradecanoyl-[ACP] = (2E)-tetradecenoyl-[ACP] + H2O [RHEA:41892]
  3-oxooctanoyl-[ACP] + NADPH + H(+) = (3R)-hydroxyoctanoyl-[ACP] + NADP(+) [RHEA:41840]
  (3R)-hydroxybutanoyl-[ACP] = (2E)-butenoyl-[ACP] + H2O [RHEA:41808]
  3-oxohexanoyl-[ACP] + NADPH + H(+) = (3R)-hydroxyhexanoyl-[ACP] + NADP(+) [RHEA:41824]
  hexadecanoyl-[ACP] + malonyl-[ACP] + H(+) = 3-oxooctadecanoyl-[ACP] + holo-[ACP] + CO2 [RHEA:41916]
  3-oxobutanoyl-[ACP] + NADPH + H(+) = (3R)-hydroxybutanoyl-[ACP] + NADP(+) [RHEA:41804]
  (3R)-hydroxyhexanoyl-[ACP] = (2E)-hexenoyl-[ACP] + H2O [RHEA:41828]
  3-oxodecanoyl-[ACP] + NADPH + H(+) = (3R)-hydroxydecanoyl-[ACP] + NADP(+) [RHEA:41856]
  (2E)-butenoyl-[ACP] + NADPH + H(+) = butanoyl-[ACP] + NADP(+) [RHEA:41812]
  (3R)-hydroxyoctanoyl-[ACP] = (2E)-octenoyl-[ACP] + H2O [RHEA:41844]
  3-oxohexadecanoyl-[ACP] + NADPH + H(+) = (3R)-hydroxyhexadecanoyl-[ACP] + NADP(+) [RHEA:41904]
  (3R)-hydroxydodecanoyl-[ACP] = (2E)-dodecenoyl-[ACP] + H2O [RHEA:41876]
  (2E)-octenoyl-[ACP] + NADPH + H(+) = octanoyl-[ACP] + NADP(+) [RHEA:41848]
  (3R)-hydroxyoctadecanoyl-[ACP] = (2E)-octadecenoyl-[ACP] + H2O [RHEA:41924]
  (2E)-hexenoyl-[ACP] + NADPH + H(+) = hexanoyl-[ACP] + NADP(+) [RHEA:41832]
  (2E)-hexadecenoyl-[ACP] + NADPH + H(+) = hexadecanoyl-[ACP] + NADP(+) [RHEA:41912]
  tetradecanoyl-[ACP] + H2O = tetradecanoate + holo-[ACP] + H(+) [RHEA:30123]
  3-oxooctadecanoyl-[ACP] + NADPH + H(+) = (3R)-hydroxyoctadecanoyl-[ACP] + NADP(+) [RHEA:41920]
  hexadecanoyl-[ACP] + H2O = hexadecanoate + holo-[ACP] + H(+) [RHEA:41932]
  (2E)-tetradecenoyl-[ACP] + NADPH + H(+) = tetradecanoyl-[ACP] + NADP(+) [RHEA:41896]
  holo-[ACP] + acetyl-CoA = acetyl-[ACP] + CoA [RHEA:41788]
  (2E)-octadecenoyl-[ACP] + NADPH + H(+) = octadecanoyl-[ACP] + NADP(+) [RHEA:41928]
  3-oxododecanoyl-[ACP] + NADPH + H(+) = (3R)-hydroxydodecanoyl-[ACP] + NADP(+) [RHEA:41872]
  (2E)-decenoyl-[ACP] + NADPH + H(+) = decanoyl-[ACP] + NADP(+) [RHEA:41864]
  (2E)-dodecenoyl-[ACP] + NADPH + H(+) = dodecanoyl-[ACP] + NADP(+) [RHEA:41880]
  acetyl-[ACP] + malonyl-[ACP] + H(+) = 3-oxobutanoyl-[ACP] + holo-[ACP] + CO2 [RHEA:41800]
  3-oxotetradecanoyl-[ACP] + NADPH + H(+) = (3R)-hydroxytetradecanoyl-[ACP] + NADP(+) [RHEA:41888]
Member: 3-hydroxyacyl-[acyl-carrier-protein] dehydratase (EC 4.2.1.59); 3-oxoacyl-[acyl-carrier-protein] reductase (EC 1.1.1.100); beta-ketoacyl-[acyl-carrier-protein] synthase I (EC 2.3.1.41); [acyl-carrier-protein] S-malonyltransferase (EC 2.3.1.39); enoyl-[acyl-carrier-protein] reductase (NADPH, Re-specific) (EC 1.3.1.39); enoyl-[acyl-carrier-protein] reductase (EC 1.3.1.104); oleoyl-[acyl-carrier-protein] hydrolase (EC 3.1.2.14); [acyl-carrier-protein] S-acetyltransferase (EC 2.3.1.38). Genes: fasn (A0A8C9SG58)
  a (3R)-hydroxyacyl-[ACP] = a (2E)-enoyl-[ACP] + H2O [RHEA:13097]
  (3R)-hydroxydecanoyl-[ACP] = (2E)-decenoyl-[ACP] + H2O [RHEA:41860]
  a (3R)-hydroxyacyl-[ACP] + NADP(+) = a 3-oxoacyl-[ACP] + NADPH + H(+) [RHEA:17397]
  a fatty acyl-[ACP] + malonyl-[ACP] + H(+) = a 3-oxoacyl-[ACP] + holo-[ACP] + CO2 [RHEA:22836]
  holo-[ACP] + malonyl-CoA = malonyl-[ACP] + CoA [RHEA:41792]
  tetradecanoyl-[ACP] + malonyl-[ACP] + H(+) = 3-oxohexadecanoyl-[ACP] + holo-[ACP] + CO2 [RHEA:41900]
  dodecanoyl-[ACP] + malonyl-[ACP] + H(+) = 3-oxotetradecanoyl-[ACP] + holo-[ACP] + CO2 [RHEA:41884]
  hexanoyl-[ACP] + malonyl-[ACP] + H(+) = 3-oxooctanoyl-[ACP] + holo-[ACP] + CO2 [RHEA:41836]
  decanoyl-[ACP] + malonyl-[ACP] + H(+) = 3-oxododecanoyl-[ACP] + holo-[ACP] + CO2 [RHEA:41868]
  octanoyl-[ACP] + malonyl-[ACP] + H(+) = 3-oxodecanoyl-[ACP] + holo-[ACP] + CO2 [RHEA:41852]
  butanoyl-[ACP] + malonyl-[ACP] + H(+) = 3-oxohexanoyl-[ACP] + holo-[ACP] + CO2 [RHEA:41820]
  a 2,3-saturated acyl-[ACP] + NADP(+) = a (2E)-enoyl-[ACP] + NADPH + H(+) [RHEA:22564]
  (3R)-hydroxyhexadecanoyl-[ACP] = (2E)-hexadecenoyl-[ACP] + H2O [RHEA:41908]
  3-oxooctanoyl-[ACP] + NADPH + H(+) = (3R)-hydroxyoctanoyl-[ACP] + NADP(+) [RHEA:41840]
  (3R)-hydroxyhexanoyl-[ACP] = (2E)-hexenoyl-[ACP] + H2O [RHEA:41828]
  3-oxodecanoyl-[ACP] + NADPH + H(+) = (3R)-hydroxydecanoyl-[ACP] + NADP(+) [RHEA:41856]
  (3R)-hydroxybutanoyl-[ACP] = (2E)-butenoyl-[ACP] + H2O [RHEA:41808]
  (3R)-hydroxytetradecanoyl-[ACP] = (2E)-tetradecenoyl-[ACP] + H2O [RHEA:41892]
  3-oxohexadecanoyl-[ACP] + NADPH + H(+) = (3R)-hydroxyhexadecanoyl-[ACP] + NADP(+) [RHEA:41904]
  (3R)-hydroxyoctanoyl-[ACP] = (2E)-octenoyl-[ACP] + H2O [RHEA:41844]
  (2E)-butenoyl-[ACP] + NADPH + H(+) = butanoyl-[ACP] + NADP(+) [RHEA:41812]
  3-oxobutanoyl-[ACP] + NADPH + H(+) = (3R)-hydroxybutanoyl-[ACP] + NADP(+) [RHEA:41804]
  3-oxohexanoyl-[ACP] + NADPH + H(+) = (3R)-hydroxyhexanoyl-[ACP] + NADP(+) [RHEA:41824]
  hexadecanoyl-[ACP] + malonyl-[ACP] + H(+) = 3-oxooctadecanoyl-[ACP] + holo-[ACP] + CO2 [RHEA:41916]
  (3R)-hydroxydodecanoyl-[ACP] = (2E)-dodecenoyl-[ACP] + H2O [RHEA:41876]
  (2E)-hexenoyl-[ACP] + NADPH + H(+) = hexanoyl-[ACP] + NADP(+) [RHEA:41832]
  (2E)-hexadecenoyl-[ACP] + NADPH + H(+) = hexadecanoyl-[ACP] + NADP(+) [RHEA:41912]
  3-oxooctadecanoyl-[ACP] + NADPH + H(+) = (3R)-hydroxyoctadecanoyl-[ACP] + NADP(+) [RHEA:41920]
  tetradecanoyl-[ACP] + H2O = tetradecanoate + holo-[ACP] + H(+) [RHEA:30123]
  holo-[ACP] + acetyl-CoA = acetyl-[ACP] + CoA [RHEA:41788]
  (2E)-octenoyl-[ACP] + NADPH + H(+) = octanoyl-[ACP] + NADP(+) [RHEA:41848]
  (3R)-hydroxyoctadecanoyl-[ACP] = (2E)-octadecenoyl-[ACP] + H2O [RHEA:41924]
  (2E)-octadecenoyl-[ACP] + NADPH + H(+) = octadecanoyl-[ACP] + NADP(+) [RHEA:41928]
  hexadecanoyl-[ACP] + H2O = hexadecanoate + holo-[ACP] + H(+) [RHEA:41932]
  (2E)-decenoyl-[ACP] + NADPH + H(+) = decanoyl-[ACP] + NADP(+) [RHEA:41864]
  (2E)-dodecenoyl-[ACP] + NADPH + H(+) = dodecanoyl-[ACP] + NADP(+) [RHEA:41880]
  acetyl-[ACP] + malonyl-[ACP] + H(+) = 3-oxobutanoyl-[ACP] + holo-[ACP] + CO2 [RHEA:41800]
  3-oxotetradecanoyl-[ACP] + NADPH + H(+) = (3R)-hydroxytetradecanoyl-[ACP] + NADP(+) [RHEA:41888]
  3-oxododecanoyl-[ACP] + NADPH + H(+) = (3R)-hydroxydodecanoyl-[ACP] + NADP(+) [RHEA:41872]
  (2E)-tetradecenoyl-[ACP] + NADPH + H(+) = tetradecanoyl-[ACP] + NADP(+) [RHEA:41896]
Member: very-long-chain 3-oxoacyl-CoA synthase (EC 2.3.1.199). Genes: elovl4a (A0A0P7XNG5), ELOVL7 (A0A8C9R8M6), ELOVL1 (A0A8C9V1Z6), ELOVL4 (A0A8C9VSG7)
  a very-long-chain acyl-CoA + malonyl-CoA + H(+) = a very-long-chain 3-oxoacyl-CoA + CO2 + CoA [RHEA:32727]
Member: very-long-chain 3-oxoacyl-CoA synthase (EC 2.3.1.199). Genes: ELOVL6 (A0A8C9QZ46)
  a very-long-chain acyl-CoA + malonyl-CoA + H(+) = a very-long-chain 3-oxoacyl-CoA + CO2 + CoA [RHEA:32727]
  hexadecanoyl-CoA + malonyl-CoA + H(+) = 3-oxooctadecanoyl-CoA + CO2 + CoA [RHEA:35315]
  (9Z)-octadecenoyl-CoA + malonyl-CoA + H(+) = 3-oxo-(11Z)-eicosenoyl-CoA + CO2 + CoA [RHEA:36511]
  (9Z,12Z)-octadecadienoyl-CoA + malonyl-CoA + H(+) = (11Z,14Z)-3-oxoicosa-11,14-dienoyl-CoA + CO2 + CoA [RHEA:36503]
  (9Z,12Z,15Z)-octadecatrienoyl-CoA + malonyl-CoA + H(+) = (11Z,14Z,17Z)-3-oxoeicosatrienoyl-CoA + CO2 + CoA [RHEA:36523]
  (9Z)-hexadecenoyl-CoA + malonyl-CoA + H(+) = 3-oxo-(11Z)-octadecenoyl-CoA + CO2 + CoA [RHEA:39675]
  dodecanoyl-CoA + malonyl-CoA + H(+) = 3-oxotetradecanoyl-CoA + CO2 + CoA [RHEA:60140]
  tetradecanoyl-CoA + malonyl-CoA + H(+) = 3-oxohexadecanoyl-CoA + CO2 + CoA [RHEA:39167]
Member: very-long-chain 3-oxoacyl-CoA synthase (EC 2.3.1.199). Genes: LOC108934869 (A0A8C9WJ81)
  a very-long-chain acyl-CoA + malonyl-CoA + H(+) = a very-long-chain 3-oxoacyl-CoA + CO2 + CoA [RHEA:32727]
  hexadecanoyl-CoA + malonyl-CoA + H(+) = 3-oxooctadecanoyl-CoA + CO2 + CoA [RHEA:35315]
  dodecanoyl-CoA + malonyl-CoA + H(+) = 3-oxotetradecanoyl-CoA + CO2 + CoA [RHEA:60140]
  tetradecanoyl-CoA + malonyl-CoA + H(+) = 3-oxohexadecanoyl-CoA + CO2 + CoA [RHEA:39167]
Member: [acyl-carrier-protein] S-malonyltransferase (EC 2.3.1.39). Genes: mcat (A0A8C9QM91), LOC108937604 (A0A8C9RDW4), pks1 (A0A8C9S2D7), LOC108927804 (A0A8C9S9F2)
  holo-[ACP] + malonyl-CoA = malonyl-[ACP] + CoA [RHEA:41792]
Member: very-long-chain (3R)-3-hydroxyacyl-CoA dehydratase (EC 4.2.1.134). Genes: LOC108936301 (A0A0P7UYM9), hacd1 (A0A8C9QSG8), hacd3 (A0A8C9SIX8), hacd2 (A0A8C9SWP9), hacd4 (A0A8C9TKG1)
  a very-long-chain (3R)-3-hydroxyacyl-CoA = a very-long-chain (2E)-enoyl-CoA + H2O [RHEA:45812]
  (3R)-hydroxyhexadecanoyl-CoA = (2E)-hexadecenoyl-CoA + H2O [RHEA:39159]
